Glycerophospholipid metabolism in Sphingorhabdus profundilacus

Class: Membrane lipid metabolism. Proteins placed by automatic annotation (unreviewed entries).

Member: glycerol-3-phosphate dehydrogenase [NAD(P)(+)] (EC 1.1.1.94); glycerol-3-phosphate dehydrogenase (NAD(+)) (EC 1.1.1.8). Genes: gpsA (EUU23_13865, A0A6I4M9J9)
  sn-glycerol 3-phosphate + NAD(+) = dihydroxyacetone phosphate + NADH + H(+) [RHEA:11092]
  sn-glycerol 3-phosphate + NADP(+) = dihydroxyacetone phosphate + NADPH + H(+) [RHEA:11096]
